A KEGG organism pathway
Organism: Enterobacter bugandensis (Prokaryotes > Bacteria > Enterobacteria > Enterobacter)
The steps and any description are KEGG's general ones. This genome's genes are matched to them by orthology.

## Reaction sequence 1
(1) D-Erythrose 4-phosphate <=> 4-Phospho-D-erythronate. D-Erythrose 4-phosphate + NAD+ + H2O <=> 4-Phospho-D-erythronate + NADH + H+ (R01825, EC 1.2.1.72). Catalysed by D-erythrose 4-phosphate dehydrogenase: FAI37_10740.
(2) 4-Phospho-D-erythronate <=> 2-Oxo-3-hydroxy-4-phosphobutanoate. 4-Phospho-D-erythronate + NAD+ <=> 2-Oxo-3-hydroxy-4-phosphobutanoate + NADH + H+ (R04210, EC 1.1.1.290). Catalysed by erythronate-4-phosphate dehydrogenase: pdxB (FAI37_13435).
(3) 2-Oxo-3-hydroxy-4-phosphobutanoate <=> O-Phospho-4-hydroxy-L-threonine. O-Phospho-4-hydroxy-L-threonine + 2-Oxoglutarate <=> 2-Oxo-3-hydroxy-4-phosphobutanoate + L-Glutamate (R05085, EC 2.6.1.52). Catalysed by phosphoserine aminotransferase: serC (FAI37_21975).
(4) O-Phospho-4-hydroxy-L-threonine => 2-Amino-3-oxo-4-phosphonooxybutyrate. O-Phospho-4-hydroxy-L-threonine + NAD+ <=> 2-Amino-3-oxo-4-phosphonooxybutyrate + NADH + H+ (R05681, EC 1.1.1.262). Catalysed by 4-hydroxythreonine-4-phosphate dehydrogenase: pdxA (FAI37_03160).
(5) 2-Amino-3-oxo-4-phosphonooxybutyrate => 3-Amino-2-oxopropyl phosphate. 2-Amino-3-oxo-4-phosphonooxybutyrate <=> 3-Amino-2-oxopropyl phosphate + CO2 (R07406, EC 1.1.1.262). Catalysed by 4-hydroxythreonine-4-phosphate dehydrogenase: pdxA.
(6) 3-Amino-2-oxopropyl phosphate => Pyridoxine phosphate. 3-Amino-2-oxopropyl phosphate + 1-Deoxy-D-xylulose 5-phosphate <=> Pyridoxine phosphate + Orthophosphate + 2 H2O (R05838, EC 2.6.99.2). Catalysed by pyridoxine 5-phosphate synthase: pdxJ (FAI37_12385).
(7) Pyridoxine phosphate => Pyridoxal phosphate. Pyridoxine phosphate + Oxygen <=> Hydrogen peroxide + Pyridoxal phosphate (R00278, EC 1.4.3.5). Catalysed by pyridoxamine 5'-phosphate oxidase: pdxH (FAI37_19605).

## Further reactions
* O-Phospho-4-hydroxy-L-threonine => 4-Hydroxy-L-threonine. O-Phospho-4-hydroxy-L-threonine + H2O <=> 4-Hydroxy-L-threonine + Orthophosphate (R05086, EC 4.2.3.1). Catalysed by threonine synthase: thrC (FAI37_03305).
* Pyridoxine <=> Pyridoxal. Pyridoxine + NADP+ <=> Pyridoxal + NADPH + H+ (R01708, EC 1.1.1.65). Catalysed by pyridoxine 4-dehydrogenase: FAI37_19340.
* Pyridoxal => Pyridoxal phosphate. ATP + Pyridoxal <=> ADP + Pyridoxal phosphate (R00174, EC 2.7.1.35). Catalysed by pyridoxine kinase: pdxK (FAI37_12995), pdxY (FAI37_19595).
* Pyridoxal phosphate => Pyridoxal. Pyridoxal phosphate + H2O <=> Pyridoxal + Orthophosphate (R00173, EC 3.1.3.74). Catalysed by pyridoxal phosphatase: FAI37_22900; sugar-phosphatase / pyridoxal phosphatase: yigL (FAI37_07750).
* Pyridoxine <=> Pyridoxal. Pyridoxine + Oxygen <=> Pyridoxal + Hydrogen peroxide (R01711, EC 1.4.3.5). Catalysed by pyridoxamine 5'-phosphate oxidase: pdxH.
* Pyridoxine => Pyridoxine phosphate. ATP + Pyridoxine <=> ADP + Pyridoxine phosphate (R01909, EC 2.7.1.35). Catalysed by pyridoxine kinase: pdxK, pdxY.
* Pyridoxine phosphate => Pyridoxine. Pyridoxine + Orthophosphate <=> Pyridoxine phosphate + H2O (R01911, EC 3.1.3.74). Catalysed by sugar-phosphatase / pyridoxal phosphatase: yigL.
* Pyridoxamine phosphate => Pyridoxal phosphate. Pyridoxamine phosphate + H2O + Oxygen <=> Pyridoxal phosphate + Ammonia + Hydrogen peroxide (R00277, EC 1.4.3.5). Catalysed by pyridoxamine 5'-phosphate oxidase: pdxH.
* Pyridoxamine <=> Pyridoxal. Pyridoxamine + H2O + Oxygen <=> Pyridoxal + Ammonia + Hydrogen peroxide (R01710, EC 1.4.3.5). Catalysed by pyridoxamine 5'-phosphate oxidase: pdxH.
* Pyridoxamine => Pyridoxamine phosphate. ATP + Pyridoxamine <=> ADP + Pyridoxamine phosphate (R02493, EC 2.7.1.35). Catalysed by pyridoxine kinase: pdxK, pdxY.

The pathway described above: Vitamin B6 metabolism - Enterobacter bugandensis
KEGG pathway ebg00750
Class: Metabolism > Metabolism of cofactors and vitamins

## Modules complete in this genome
* Pyridoxal phosphate biosynthesis, erythrose-4P => pyridoxal-P (M00124)
